Urea degradation in Marivibrio halodurans

Class: Nitrogen metabolism. Proteins placed by automatic annotation (unreviewed entries).

Sub-pathway: CO(2) and NH(3) from urea (urease route)
Step 1 of 1: urease (EC 3.5.1.5). Genes: ureC (KAJ83_14650, A0A8J7S0U7), KAJ83_15480 (A0A8J7S143), ureC (KAJ83_15485, A0A8J7SP56), ureB (KAJ83_14645, A0A8J7V1X8), ureA (KAJ83_14640, A0A8J7V3D5)
  urea + 2 H2O + H(+) = hydrogencarbonate + 2 NH4(+) [RHEA:20557]
